A KEGG organism pathway
Organism: Providencia heimbachae (Prokaryotes > Bacteria > Enterobacteria > Providencia)
Projected from a reference pathway through KEGG orthologs, so not all of it need apply to this organism.

Reactions:
L-Tryptophan => Indole. L-Tryptophan + H2O <=> Indole + Pyruvate + Ammonia (R00673, EC 4.1.99.1). Catalysed by tryptophanase: tnaA (NCTC12003_03267).
3-Hydroxyanthranilate => Cinnavalininate. 2 3-Hydroxyanthranilate + 4 Oxygen <=> Cinnavalininate + 2 Superoxide + 2 Hydrogen peroxide + 2 H+ (R02670, EC 1.11.1.6). Catalysed by catalase: katA (NCTC12003_01576).
Indolepyruvate => Indole-3-acetaldehyde. Indolepyruvate <=> Indole-3-acetaldehyde + CO2 (R01974, EC 4.1.1.74). Catalysed by indolepyruvate decarboxylase: ipdC_1 (NCTC12003_00975), ipdC_2 (NCTC12003_02564).
3-Indoleacetonitrile => Indole-3-acetate. 3-Indoleacetonitrile + 2 H2O <=> Indole-3-acetate + Ammonia (R03093, EC 3.5.5.1). Catalysed by nitrilase: nitA (NCTC12003_00497).
2-Oxoadipate => Glutaryl-CoA. 2-Oxoadipate + CoA + NAD+ <=> Glutaryl-CoA + CO2 + NADH + H+ (R01933, EC 1.2.1.-). Catalysed by dihydrolipoyl dehydrogenase: lpdA (NCTC12003_01269); 2-oxoglutarate dehydrogenase E2 component (dihydrolipoamide succinyltransferase): sucB (NCTC12003_02936).
Crotonoyl-CoA => (S)-3-Hydroxybutanoyl-CoA. (S)-3-Hydroxybutanoyl-CoA <=> Crotonoyl-CoA + H2O (R03026, EC 4.2.1.17). Catalysed by enoyl-CoA hydratase: echA8_2 (NCTC12003_00250); 3-hydroxyacyl-CoA dehydrogenase / enoyl-CoA hydratase / 3-hydroxybutyryl-CoA epimerase: fadJ (NCTC12003_01506); 3-hydroxyacyl-CoA dehydrogenase / enoyl-CoA hydratase / 3-hydroxybutyryl-CoA epimerase / enoyl-CoA isomerase: fadB (NCTC12003_00591).
(S)-3-Hydroxybutanoyl-CoA => Acetoacetyl-CoA. (S)-3-Hydroxybutanoyl-CoA + NAD+ <=> Acetoacetyl-CoA + NADH + H+ (R01975, EC 1.1.1.35). Catalysed by 3-hydroxyacyl-CoA dehydrogenase / enoyl-CoA hydratase / 3-hydroxybutyryl-CoA epimerase: fadJ; 3-hydroxyacyl-CoA dehydrogenase / enoyl-CoA hydratase / 3-hydroxybutyryl-CoA epimerase / enoyl-CoA isomerase: fadB.

Compounds on the reference map, across all species:
Acetyl-CoA; L-Tryptophan; Anthranilate; 2-Oxoadipate; L-Kynurenine; Indolepyruvate; Acetoacetyl-CoA; Tryptamine; Indole; Glutaryl-CoA; 3-Hydroxyanthranilate; Indole-3-acetaldehyde; 5-Hydroxy-L-tryptophan; Serotonin; Crotonoyl-CoA; Indole-3-acetate; Indole-3-ethanol; N-Acetylserotonin; 7,8-Dihydroxykynurenate; (S)-3-Hydroxybutanoyl-CoA; 7,8-Dihydro-7,8-dihydroxykynurenate; 4-(2-Aminophenyl)-2,4-dioxobutanoate; Melatonin; 4-Hydroxy-2-quinolinecarboxylic acid; 2-Aminophenol; 2-Aminophenoxazin-3-one; N-Acetylisatin; 2-Aminomuconate; N-Acetylindoxyl; Xanthurenic acid; (Indol-3-yl)acetamide; L-Formylkynurenine; 2,3-Dihydroxyindole; Indole-3-acetaldehyde oxime; 3-Indoleacetonitrile; 3-Hydroxy-L-kynurenine; (Indol-3-yl)glycolaldehyde; gamma-Oxalocrotonate; 2-Formylaminobenzaldehyde; Quinolinate; 2-Aminomuconate semialdehyde; 2-Amino-3-carboxymuconate semialdehyde; 5-Hydroxyindoleacetaldehyde; 5-Hydroxyindoleacetate; 3-Hydroxykynurenamine; 4,8-Dihydroxyquinoline; 5-Hydroxykynurenamine; 4,6-Dihydroxyquinoline; Cinnavalininate; 5-(3'-Carboxy-3'-oxopropenyl)-4,6-dihydroxypicolinate; Formyl-N-acetyl-5-methoxykynurenamine; 6-Hydroxymelatonin; 3-Methylindolepyruvate; 4-(2-Amino-3-hydroxyphenyl)-2,4-dioxobutanoate; 5-Hydroxyindolepyruvate; Formyl-5-hydroxykynurenamine; 5-Hydroxy-N-formylkynurenine; 5-Hydroxykynurenine; 4-(2-Amino-5-hydroxyphenyl)-2,4-dioxobutanoate; Formylanthranilate; 5-(2'-Formylethyl)-4,6-dihydroxypicolinate; 5-(2'-Carboxyethyl)-4,6-dihydroxypicolinate; 5-(3'-Carboxy-3'-oxopropyl)-4,6-dihydroxypicolinate; Indoxyl; 5-Methoxytryptamine; 5-Methoxyindoleacetate; 6-Hydroxykynurenate; 8-Methoxykynurenate; 3-Methoxyanthranilate; 5-Hydroxyindoleacetylglycine; 3-Methyldioxyindole; 2-Formaminobenzoylacetate; Glucobrassicin; N-Methylserotonin; N-Methyltryptamine; Skatole; Picolinic acid; Indolylmethylthiohydroximate; Indolylmethyl-desulfoglucosinolate; S-(Indolylmethylthiohydroximoyl)-L-cysteine; N-Hydroxyl-tryptamine; (R)-(Indol-3-yl)lactate; 2-Oxoindole-3-acetate

This pathway is Tryptophan metabolism - Providencia heimbachae.
KEGG pathway phei00380
Class: Metabolism > Amino acid metabolism

Related pathways:
Glycolysis / Gluconeogenesis; Benzoate degradation; Phenylalanine, tyrosine and tryptophan biosynthesis; Aminobenzoate degradation; Nicotinate and nicotinamide metabolism
